IMP biosynthesis via de novo pathway in Gallionella capsiferriformans ES-2

Class: Purine metabolism. Proteins placed by automatic annotation (unreviewed entries).

Sub-pathway: IMP from 5-formamido-1-(5-phospho-D-ribosyl)imidazole-4-carboxamide
Step 1 of 1: IMP cyclohydrolase (EC 3.5.4.10); phosphoribosylaminoimidazolecarboxamide formyltransferase (EC 2.1.2.3). Genes: purH (Galf_2660, D9SD58)
  IMP + H2O = 5-formamido-1-(5-phospho-D-ribosyl)imidazole-4-carboxamide [RHEA:18445]
  (6R)-10-formyltetrahydrofolate + 5-amino-1-(5-phospho-beta-D-ribosyl)imidazole-4-carboxamide = 5-formamido-1-(5-phospho-D-ribosyl)imidazole-4-carboxamide + (6S)-5,6,7,8-tetrahydrofolate [RHEA:22192]

Sub-pathway: N(1)-(5-phospho-D-ribosyl)glycinamide from 5-phospho-alpha-D-ribose 1-diphosphate
Step 1 of 2: amidophosphoribosyltransferase (EC 2.4.2.14). Genes: purF (Galf_0505, D9SC84)
  5-phospho-beta-D-ribosylamine + L-glutamate + diphosphate = 5-phospho-alpha-D-ribose 1-diphosphate + L-glutamine + H2O [RHEA:14905]
Step 2 of 2: phosphoribosylamine--glycine ligase (EC 6.3.4.13). Genes: purD (Galf_2659, D9SD57)
  5-phospho-beta-D-ribosylamine + glycine + ATP = N(1)-(5-phospho-beta-D-ribosyl)glycinamide + ADP + phosphate + H(+) [RHEA:17453]

Sub-pathway: N(2)-formyl-N(1)-(5-phospho-D-ribosyl)glycinamide from N(1)-(5-phospho-D-ribosyl)glycinamide (10-formyl THF route)
Step 1 of 1: phosphoribosylglycinamide formyltransferase 1 (EC 2.1.2.2). Genes: purN (Galf_2374, D9SJI8)
  N(1)-(5-phospho-beta-D-ribosyl)glycinamide + (6R)-10-formyltetrahydrofolate = N(2)-formyl-N(1)-(5-phospho-beta-D-ribosyl)glycinamide + (6S)-5,6,7,8-tetrahydrofolate + H(+) [RHEA:15053]

Sub-pathway: N(2)-formyl-N(1)-(5-phospho-D-ribosyl)glycinamide from N(1)-(5-phospho-D-ribosyl)glycinamide (formate route)
Step 1 of 1: phosphoribosylglycinamide formyltransferase 2 (EC 6.3.1.21). Genes: purT (Galf_1708, D9SGS3)
  N(1)-(5-phospho-beta-D-ribosyl)glycinamide + formate + ATP = N(2)-formyl-N(1)-(5-phospho-beta-D-ribosyl)glycinamide + ADP + phosphate + H(+) [RHEA:24829]

Sub-pathway: 5-amino-1-(5-phospho-D-ribosyl)imidazole from N(2)-formyl-N(1)-(5-phospho-D-ribosyl)glycinamide
Step 1 of 2: phosphoribosylformylglycinamidine synthase (EC 6.3.5.3). Genes: purL (Galf_0524, D9SCA2)
  N(2)-formyl-N(1)-(5-phospho-beta-D-ribosyl)glycinamide + L-glutamine + ATP + H2O = 2-formamido-N(1)-(5-O-phospho-beta-D-ribosyl)acetamidine + L-glutamate + ADP + phosphate + H(+) [RHEA:17129]
Step 2 of 2: phosphoribosylformylglycinamidine cyclo-ligase (EC 6.3.3.1). Genes: purM (Galf_2373, D9SJI7)
  2-formamido-N(1)-(5-O-phospho-beta-D-ribosyl)acetamidine + ATP = 5-amino-1-(5-phospho-beta-D-ribosyl)imidazole + ADP + phosphate + H(+) [RHEA:23032]

Sub-pathway: 5-amino-1-(5-phospho-D-ribosyl)imidazole-4-carboxylate from 5-amino-1-(5-phospho-D-ribosyl)imidazole (N5-CAIR route)
Step 2 of 2: 5-(carboxyamino)imidazole ribonucleotide mutase (EC 5.4.99.18). Genes: purE (Galf_0038, D9SHQ0)
  5-carboxyamino-1-(5-phospho-D-ribosyl)imidazole + H(+) = 5-amino-1-(5-phospho-D-ribosyl)imidazole-4-carboxylate [RHEA:13193]

Sub-pathway: 5-amino-1-(5-phospho-D-ribosyl)imidazole-4-carboxamide from 5-amino-1-(5-phospho-D-ribosyl)imidazole-4-carboxylate
Step 1 of 2: phosphoribosylaminoimidazolesuccinocarboxamide synthase (EC 6.3.2.6). Genes: purC (Galf_0039, D9SHQ1)
  5-amino-1-(5-phospho-D-ribosyl)imidazole-4-carboxylate + L-aspartate + ATP = (2S)-2-[5-amino-1-(5-phospho-beta-D-ribosyl)imidazole-4-carboxamido]succinate + ADP + phosphate + 2 H(+) [RHEA:22628]
Step 2 of 2: adenylosuccinate lyase (EC 4.3.2.2). Genes: Galf_2300 (D9SJB5)
  N(6)-(1,2-dicarboxyethyl)-AMP = fumarate + AMP [RHEA:16853]
  (2S)-2-[5-amino-1-(5-phospho-beta-D-ribosyl)imidazole-4-carboxamido]succinate = 5-amino-1-(5-phospho-beta-D-ribosyl)imidazole-4-carboxamide + fumarate [RHEA:23920]

Sub-pathway: formate from 10-formyl-5,6,7,8-tetrahydrofolate
Step 1 of 1: formyltetrahydrofolate deformylase (EC 3.5.1.10). Genes: purU (Galf_0104, D9SI92)
  (6R)-10-formyltetrahydrofolate + H2O = (6S)-5,6,7,8-tetrahydrofolate + formate + H(+) [RHEA:19833]
